Pathway: Homologous recombination - Streptomyces rutgersensis
KEGG pathway srug03440
Organism: Streptomyces rutgersensis (Prokaryotes > Bacteria > Actinomycetota > Streptomyces)
The steps and any description are KEGG's general ones. This genome's genes are matched to them by orthology.
Class: Genetic Information Processing > Replication and repair

Genes:
ssb (F0345_14280): single-stranded DNA-binding protein [K03111]
recF (F0345_14125): DNA replication/repair protein RecF [K03629]
recO (F0345_07870): DNA repair protein RecO [K03584]
recR (F0345_13105): recombination protein RecR [K06187]
recA (F0345_22520): recombinase RecA [K03553]
polA (F0345_05705): DNA polymerase I [K02335; EC 2.7.7.7]
ruvA (F0345_03610): Holliday junction branch migration protein RuvA [K03550]
ruvB (F0345_03605): Holliday junction branch migration DNA helicase RuvB [K03551; EC 5.6.2.4]
ruvC (F0345_03615): crossover junction endodeoxyribonuclease RuvC [K01159; EC 3.1.21.10]
recG (F0345_21800): ATP-dependent DNA helicase RecG [K03655; EC 5.6.2.4]
F0345_08815: ATP-dependent RecD-like DNA helicase [K03581; EC 3.1.11.5]
dnaE (F0345_06025): DNA polymerase III subunit alpha [K02337; EC 2.7.7.7]
F0345_14135: DNA polymerase III subunit beta [K02338; EC 2.7.7.7]
F0345_14885: DNA polymerase III subunit gamma and tau [K02343; EC 2.7.7.7]
holA (F0345_08060): DNA polymerase III subunit delta [K02340; EC 2.7.7.7]
F0345_12665: DNA polymerase III subunit delta' [K02341; EC 2.7.7.7]
F0345_03680: 3'-5' exonuclease [K02342; EC 2.7.7.7]
F0345_05180: DEDDh family exonuclease [K02342; EC 2.7.7.7]
F0345_24035: 3'-5' exonuclease [K02342; EC 2.7.7.7]
F0345_03380: primosomal protein N' [K04066; EC 5.6.2.4]
